A KEGG organism pathway
Organism: Pantoea stewartii subsp. stewartii (Prokaryotes > Bacteria > Enterobacteria > Pantoea)
Genes are placed on KEGG's reference pathway by orthology. The organism may not use every step.

Reaction sequence 1:
1) D-Glucuronate <=> D-Fructuronate (R01482, EC 5.3.1.12). Catalysed by glucuronate isomerase: DSJ_21170.
2) D-Fructuronate <=> D-Mannonate. D-Mannonate + NAD+ <=> D-Fructuronate + NADH + H+ (R02454, EC 1.1.1.57). Catalysed by fructuronate reductase: DSJ_16165, DSJ_25515.
3) D-Mannonate <=> 2-Dehydro-3-deoxy-D-gluconate. D-Mannonate <=> 2-Dehydro-3-deoxy-D-gluconate + H2O (R05606, EC 4.2.1.8). Catalysed by mannonate dehydratase: DSJ_01340.
4) 2-Dehydro-3-deoxy-D-gluconate <=> 2-Dehydro-3-deoxy-6-phospho-D-gluconate. ATP + 2-Dehydro-3-deoxy-D-gluconate <=> ADP + 2-Dehydro-3-deoxy-6-phospho-D-gluconate (R01541, EC 2.7.1.45). Catalysed by 2-dehydro-3-deoxygluconokinase: DSJ_00135, DSJ_22245.
5) 2-Dehydro-3-deoxy-6-phospho-D-gluconate <=> Pyruvate + D-Glyceraldehyde 3-phosphate. 2-Dehydro-3-deoxy-6-phospho-D-gluconate <=> D-Glyceraldehyde 3-phosphate + Pyruvate (R05605, EC 4.1.2.14). Catalysed by 2-dehydro-3-deoxyphosphogluconate aldolase / (4S)-4-hydroxy-2-oxoglutarate aldolase: DSJ_15230.

Reaction sequence 2:
1) D-Galacturonate <=> D-Tagaturonate (R01983, EC 5.3.1.12). Catalysed by glucuronate isomerase: DSJ_21170.
2) D-Tagaturonate => D-Altronate. D-Altronate + NAD+ <=> D-Tagaturonate + NADH + H+ (R02555, EC 1.1.1.58). Catalysed by tagaturonate reductase: DSJ_21165.
3) D-Altronate => 2-Dehydro-3-deoxy-D-gluconate. D-Altronate <=> 2-Dehydro-3-deoxy-D-gluconate + H2O (R01540, EC 4.2.1.7). Catalysed by altronate hydrolase: DSJ_21160.
4) 2-Dehydro-3-deoxy-D-gluconate <=> 2-Dehydro-3-deoxy-6-phospho-D-gluconate. Reaction R01541 (DSJ_00135, DSJ_22245), as in step 4 of reaction sequence 1.
5) 2-Dehydro-3-deoxy-6-phospho-D-gluconate <=> Pyruvate + D-Glyceraldehyde 3-phosphate. Reaction R05605 (DSJ_15230), as in step 5 of reaction sequence 1.

Further reactions:
  UDP-glucose <=> UDP-glucuronate. UDP-glucose + H2O + 2 NAD+ <=> UDP-glucuronate + 2 NADH + 2 H+ (R00286, EC 1.1.1.22). Catalysed by UDPglucose 6-dehydrogenase: DSJ_14720.
  D-Xylulose <=> D-Xylulose 5-phosphate. ATP + D-Xylulose <=> ADP + D-Xylulose 5-phosphate (R01639, EC 2.7.1.17). Catalysed by xylulokinase: DSJ_02235, DSJ_17170.
  D-Glucose 1-phosphate => UDP-glucose. UTP + D-Glucose 1-phosphate <=> Diphosphate + UDP-glucose (R00289, EC 2.7.7.9). Catalysed by UTP--glucose-1-phosphate uridylyltransferase: DSJ_14725, DSJ_16020.
  3-Dehydro-L-gulonate <=> (4R,5S)-4,5,6-Trihydroxy-2,3-dioxohexanoate. 3-Dehydro-L-gulonate + NAD+ <=> (4R,5S)-4,5,6-Trihydroxy-2,3-dioxohexanoate + NADH + H+ (R02637, EC 1.1.1.130). Catalysed by 3-dehydro-L-gulonate 2-dehydrogenase: DSJ_03410.
  3-Dehydro-L-gulonate <=> (4R,5S)-4,5,6-Trihydroxy-2,3-dioxohexanoate. 3-Dehydro-L-gulonate + NADP+ <=> (4R,5S)-4,5,6-Trihydroxy-2,3-dioxohexanoate + NADPH + H+ (R02639, EC 1.1.1.130). Catalysed by 3-dehydro-L-gulonate 2-dehydrogenase: DSJ_03410.
  3-Dehydro-L-gulonate => 3-Dehydro-L-gulonate 6-phosphate. 3-Dehydro-L-gulonate + ATP <=> 3-Dehydro-L-gulonate 6-phosphate + ADP (R07127, EC 2.7.1.53). Catalysed by L-xylulokinase: DSJ_03425.
  3-Dehydro-L-gulonate 6-phosphate => L-Xylulose 5-phosphate. 3-Dehydro-L-gulonate 6-phosphate + H+ <=> L-Xylulose 5-phosphate + CO2 (R07125, EC 4.1.1.85). Catalysed by 3-dehydro-L-gulonate-6-phosphate decarboxylase: sgbH (DSJ_03430).
  L-Xylulose <=> L-Xylulose 5-phosphate. ATP + L-Xylulose <=> ADP + L-Xylulose 5-phosphate (R01901, EC 2.7.1.53). Catalysed by L-xylulokinase: DSJ_03425.
  D-Xylose <=> D-Xylulose (R01432, EC 5.3.1.5). Catalysed by xylose isomerase: DSJ_02240.
  D-Xylulose <=> D-Lyxose (R01898, EC 5.3.1.15). Catalysed by D-lyxose ketol-isomerase: DSJ_11725.
  D-Ribulose 5-phosphate <=> D-Xylulose 5-phosphate (R01529, EC 5.1.3.1). Catalysed by ribulose-phosphate 3-epimerase: DSJ_00925.
  D-Ribulose <=> D-Ribulose 5-phosphate. ATP + D-Ribulose <=> ADP + D-Ribulose 5-phosphate (R01526, EC 2.7.1.16). Catalysed by L-ribulokinase: DSJ_13475.
  L-Arabinose <=> L-Ribulose (R01761, EC 5.3.1.4). Catalysed by L-arabinose isomerase: DSJ_13470.
  L-Ribulose <=> L-Ribulose 5-phosphate. ATP + L-Ribulose <=> ADP + L-Ribulose 5-phosphate (R02439, EC 2.7.1.16). Catalysed by L-ribulokinase: DSJ_13475.
  L-Ribulose 5-phosphate <=> L-Xylulose 5-phosphate (R03244, EC 5.1.3.22). Catalysed by L-ribulose-5-phosphate 3-epimerase: DSJ_03435.
  L-Ribulose 5-phosphate <=> D-Xylulose 5-phosphate (R05850, EC 5.1.3.4). Catalysed by L-ribulose-5-phosphate 4-epimerase: DSJ_03440, DSJ_14445.

This pathway is Pentose and glucuronate interconversions - Pantoea stewartii subsp. stewartii.
KEGG pathway pstw00040
Class: Metabolism > Carbohydrate metabolism

Modules complete in this genome:
  Glucuronate degradation, glucuronate => pyruvate + glyceraldehyde-3P (M00061)
  Galacturonate degradation, bacteria, galacturonate => pyruvate + glyceraldehyde-3P (M00631)
